Lipopolysaccharide biosynthesis in Mesorhizobium tianshanense

Class: Bacterial outer membrane biogenesis. Proteins placed by automatic annotation (unreviewed entries).

Member: 3-deoxy-8-phosphooctulonate synthase (EC 2.5.1.55). Genes: kdsA (IQ26_02057, A0A562P417)
  D-arabinose 5-phosphate + phosphoenolpyruvate + H2O = 3-deoxy-alpha-D-manno-2-octulosonate-8-phosphate + phosphate [RHEA:14053]
